UMP biosynthesis via salvage pathway in Natronorubrum thiooxidans

Class: Pyrimidine metabolism. Proteins placed by automatic annotation (unreviewed entries).

Sub-pathway: UMP from uracil
Step 1 of 1: uracil phosphoribosyltransferase (EC 2.4.2.9). Genes: upp (SAMN05421752_111118, A0A1N7GE90)
  UMP + diphosphate = 5-phospho-alpha-D-ribose 1-diphosphate + uracil [RHEA:13017]
